# Glycine, serine and threonine metabolism - Saprolegnia parasitica
KEGG pathway spar00260
Organism: Saprolegnia parasitica (Eukaryotes > Protists > Stramenopiles > Oomycetes)
Genes are placed on KEGG's reference pathway by orthology. The organism may not use every step.
Class: Metabolism > Amino acid metabolism

[Threonine biosynthesis, aspartate => homoserine => threonine (module M00018, complete in this genome)]
(1) L-Aspartate => 4-Phospho-L-aspartate. ATP + L-Aspartate <=> ADP + 4-Phospho-L-aspartate (R00480, EC 2.7.2.4). Catalysed by bifunctional aspartokinase / homoserine dehydrogenase 1: SPRG_08871.
(2) 4-Phospho-L-aspartate => L-Aspartate 4-semialdehyde. L-Aspartate 4-semialdehyde + Orthophosphate + NADP+ <=> 4-Phospho-L-aspartate + NADPH + H+ (R02291, EC 1.2.1.11). Catalysed by aspartate-semialdehyde dehydrogenase: SPRG_08341.
(3) L-Aspartate 4-semialdehyde <=> L-Homoserine. L-Homoserine + NAD+ <=> L-Aspartate 4-semialdehyde + NADH + H+ (R01773, EC 1.1.1.3). Catalysed by homoserine dehydrogenase: SPRG_18671; bifunctional aspartokinase / homoserine dehydrogenase 1: SPRG_08871. Alternatively: L-Homoserine + NADP+ <=> L-Aspartate 4-semialdehyde + NADPH + H+ (R01775, EC 1.1.1.3). Catalysed by homoserine dehydrogenase: SPRG_18671; bifunctional aspartokinase / homoserine dehydrogenase 1: SPRG_08871.
(4) L-Homoserine => O-Phospho-L-homoserine. ATP + L-Homoserine <=> ADP + O-Phospho-L-homoserine (R01771, EC 2.7.1.39). Catalysed by homoserine kinase: SPRG_00539.
(5) O-Phospho-L-homoserine => L-Threonine. O-Phospho-L-homoserine + H2O <=> L-Threonine + Orthophosphate (R01466, EC 4.2.3.1). Catalysed by threonine synthase: SPRG_04846, SPRG_15659.

[Betaine biosynthesis, choline => betaine (module M00555, complete in this genome)]
(1) Choline => Betaine aldehyde. Choline + Acceptor <=> Betaine aldehyde + Reduced acceptor (R01025, EC 1.1.99.1). Catalysed by choline dehydrogenase: SPRG_00793.
(2) Betaine aldehyde => Betaine. Betaine aldehyde + NAD+ + H2O <=> Betaine + NADH + 2 H+ (R02565, EC 1.2.1.8). Catalysed by aldehyde dehydrogenase family 7 member A1: SPRG_06143. Alternatively: Betaine aldehyde + NADP+ + H2O <=> Betaine + NADPH + 2 H+ (R02566, EC 1.2.1.8). Catalysed by aldehyde dehydrogenase family 7 member A1: SPRG_06143.

[Glycine cleavage system (module M00621, complete in this genome)]
(1) Glycine + Lipoylprotein <=> [Protein]-S8-aminomethyldihydrolipoyllysine + CO2 (R03425, EC 1.4.4.2). Catalysed by glycine cleavage system P protein (glycine dehydrogenase): SPRG_05077.
(2) [Protein]-S8-aminomethyldihydrolipoyllysine + Tetrahydrofolate <=> Dihydrolipoylprotein + 5,10-Methylenetetrahydrofolate + Ammonia (R04125, EC 2.1.2.10). Catalysed by glycine cleavage system T protein (aminomethyltransferase): SPRG_08746.
(3) Dihydrolipoylprotein => Lipoylprotein. Dihydrolipoylprotein + NAD+ <=> Lipoylprotein + NADH + H+ (R03815, EC 1.8.1.4). Catalysed by dihydrolipoyl dehydrogenase: SPRG_09825.
(4) From the substrate of step 2: Glycine + Tetrahydrofolate => Ammonia + 5,10-Methylenetetrahydrofolate. Glycine + Tetrahydrofolate + NAD+ <=> 5,10-Methylenetetrahydrofolate + Ammonia + CO2 + NADH + H+ (R01221, EC 1.4.1.27). Catalysed by glycine cleavage system P protein (glycine dehydrogenase): SPRG_05077; dihydrolipoyl dehydrogenase: SPRG_09825; glycine cleavage system T protein (aminomethyltransferase): SPRG_08746; glycine cleavage system H protein: SPRG_01106.

[Creatine pathway (module M00047, complete in this genome)]
(1) L-Arginine => Guanidinoacetate. L-Arginine + Glycine <=> L-Ornithine + Guanidinoacetate (R00565, EC 2.1.4.1). Catalysed by glycine amidinotransferase: SPRG_05189.
(2) Guanidinoacetate => Creatine. S-Adenosyl-L-methionine + Guanidinoacetate <=> S-Adenosyl-L-homocysteine + Creatine (R01883, EC 2.1.1.2). Catalysed by guanidinoacetate N-methyltransferase: SPRG_14186.
(3) Creatine => Phosphocreatine. ATP + Creatine <=> ADP + Phosphocreatine (R01881, EC 2.7.3.2). Catalysed by creatine kinase: SPRG_00661.
(4) Phosphocreatine => Creatinine. Phosphocreatine <=> Creatinine + Orthophosphate (R07420). Non-enzymatic.

[Betaine degradation, bacteria, betaine => pyruvate (module M00975, partly present)]
(1) Betaine => N,N-Dimethylglycine. Reaction R13016. No gene is listed for this step.
(2) N,N-Dimethylglycine => Sarcosine. N,N-Dimethylglycine + Tetrahydrofolate + Electron-transferring flavoprotein <=> Sarcosine + 5,10-Methylenetetrahydrofolate + Reduced electron-transferring flavoprotein (R01565, EC 1.5.8.4). Catalysed by dimethylglycine dehydrogenase: SPRG_07877.
(3) Sarcosine => Glycine. Reaction R00610 or R12967 or R13029. No gene is listed for this step.
(4) Glycine <=> L-Serine. 5,10-Methylenetetrahydrofolate + Glycine + H2O <=> Tetrahydrofolate + L-Serine (R00945, EC 2.1.2.1). Catalysed by glycine hydroxymethyltransferase: SPRG_08666, SPRG_10297.
(5) L-Serine => Pyruvate. L-Serine <=> Pyruvate + Ammonia (R00220, EC 4.3.1.17, 4.3.1.19). Catalysed by threonine dehydratase: SPRG_12259; L-serine/L-threonine ammonia-lyase: SPRG_04071.

[Further reactions]
* O-Phospho-L-serine => L-Serine. O-Phospho-L-serine + H2O <=> L-Serine + Orthophosphate (R00582, EC 3.1.3.3). Catalysed by phosphoserine phosphatase: SPRG_03880.
* Sarcosine => Glycine. Sarcosine + Tetrahydrofolate + Electron-transferring flavoprotein <=> Glycine + 5,10-Methylenetetrahydrofolate + Reduced electron-transferring flavoprotein (R00611, EC 1.5.8.3). Catalysed by sarcosine dehydrogenase: SPRG_03481.
* L-Serine + L-Homocysteine => L-Cystathionine. L-Serine + L-Homocysteine <=> L-Cystathionine + H2O (R01290, EC 4.2.1.22). Catalysed by cystathionine beta-synthase: SPRG_06409, SPRG_10298.
* Glycine => Glyoxylate. Glycine + H2O + Oxygen <=> Glyoxylate + Ammonia + Hydrogen peroxide (R00366, EC 1.4.3.3). Catalysed by D-amino-acid oxidase: SPRG_03672, SPRG_17080.
* Glycine <=> L-2-Amino-3-oxobutanoic acid. Acetyl-CoA + Glycine <=> CoA + L-2-Amino-3-oxobutanoic acid (R00371, EC 2.3.1.29). Catalysed by glycine C-acetyltransferase: SPRG_05445, SPRG_06141.
* Glycine <=> Glyoxylate. Glycine + 2-Oxoglutarate <=> Glyoxylate + L-Glutamate (R00372, EC 2.6.1.44). Catalysed by alanine-glyoxylate transaminase / serine-glyoxylate transaminase / serine-pyruvate transaminase: SPRG_13929.
* L-Threonine => 2-Oxobutanoate. L-Threonine <=> 2-Oxobutanoate + Ammonia (R00996, EC 4.3.1.19). Catalysed by threonine dehydratase: SPRG_12259; L-serine/L-threonine ammonia-lyase: SPRG_04071.
* L-Threonine => L-2-Amino-3-oxobutanoic acid. L-Threonine + NAD+ <=> L-2-Amino-3-oxobutanoic acid + NADH + H+ (R01465, EC 1.1.1.103). Catalysed by threonine 3-dehydrogenase: SPRG_06613, SPRG_16295.
* L-Serine <=> Hydroxypyruvate. L-Serine + Pyruvate <=> Hydroxypyruvate + L-Alanine (R00585, EC 2.6.1.51). Catalysed by alanine-glyoxylate transaminase / serine-glyoxylate transaminase / serine-pyruvate transaminase: SPRG_13929.
* L-Serine <=> Glycine. L-Serine + Glyoxylate <=> Hydroxypyruvate + Glycine (R00588, EC 2.6.1.45). Catalysed by alanine-glyoxylate transaminase / serine-glyoxylate transaminase / serine-pyruvate transaminase: SPRG_13929.
* L-Serine => L-Cysteine. L-Serine + Hydrogen sulfide <=> L-Cysteine + H2O (R00891, EC 4.2.1.22). Catalysed by cystathionine beta-synthase: SPRG_06409, SPRG_10298.
* D-Glycerate <=> Hydroxypyruvate. D-Glycerate + NAD+ <=> Hydroxypyruvate + NADH + H+ (R01388, EC 1.1.1.81). Catalysed by glyoxylate/hydroxypyruvate reductase: SPRG_06212, SPRG_07226.
* D-Glycerate <=> Hydroxypyruvate. D-Glycerate + NADP+ <=> Hydroxypyruvate + NADPH + H+ (R01392, EC 1.1.1.79, 1.1.1.81). Catalysed by glyoxylate/hydroxypyruvate reductase: SPRG_06212, SPRG_07226.
* D-Glycerate => 3-Phospho-D-glycerate. ATP + D-Glycerate <=> ADP + 3-Phospho-D-glycerate (R01514, EC 2.7.1.31). Catalysed by D-glycerate 3-kinase: SPRG_08658.
* 2-Phospho-D-glycerate <=> 3-Phospho-D-glycerate (R01518, EC 5.4.2.11). Catalysed by 2,3-bisphosphoglycerate-dependent phosphoglycerate mutase: SPRG_00413, SPRG_04572, SPRG_12521.

[Modules complete in this genome]
* Creatine pathway (M00047)
* Threonine biosynthesis, aspartate => homoserine => threonine (M00018)
* Betaine biosynthesis, choline => betaine (M00555)
* Glycine cleavage system (M00621)
